NADH dehydrogenase in Aceticella autotrophica 3443-3Ac

Genome GCF_017357865.1 (Clostridia); 3 of 15 orthologous groups present.

- NuoI, Formate hydrogenlyase subunit 6/NADH:ubiquinone oxidoreductase 23 kD subunit (chain I) (COG1143; EC 7.1.1.2): ACETAC_RS07720 (WP_284679446.1, 58 aa), ACETAC_RS10530 (WP_284679923.1, 70 aa), ACETAC_RS10800 (WP_284679974.1, 175 aa), ACETAC_RS11070 (WP_284680025.1, 633 aa)
  a ubiquinone + NADH + 5 H(+)(in) = a ubiquinol + NAD(+) + 4 H(+)(out)
- NuoF, NADH:ubiquinone oxidoreductase, NADH-binding 51 kD subunit (chain F) (COG1894; EC 7.1.1.2): ACETAC_RS11070 (WP_284680025.1, 633 aa)
  a ubiquinone + NADH + 5 H(+)(in) = a ubiquinol + NAD(+) + 4 H(+)(out)
- NuoE, NADH:ubiquinone oxidoreductase 24 kD subunit (chain E) (COG1905; EC 7.1.1.2): ACETAC_RS11065 (WP_284680024.1, 169 aa)
  a ubiquinone + NADH + 5 H(+)(in) = a ubiquinol + NAD(+) + 4 H(+)(out)
Not found in this genome: NuoB (COG0377), NuoD (COG0649), NuoK (COG0713), NuoA (COG0838), NuoJ (COG0839), NuoC (COG0852), NuoH (COG1005), NuoN (COG1007), NuoM (COG1008), NuoL (COG1009), NuoG (COG1034), NDUFA12 (COG3761)
